# Cell cycle organisation > organelle division > plastid division > peptidoglycan system > GlcNAc:UDP-N-acetylmuramic acid pentapeptide-PP-undecaprenol formation > enzyme MurG

Organism: Calamus simplicifolius
Source: MapMan bin assignment (PLAZA 5.0)

Genes assigned to this bin (3):
- CALSI_Maker00013086
- CALSI_Maker00046935
- CALSI_Maker00040938

Identifier: 13.6.1.8.3.2
Parent bin: Cell cycle organisation > organelle division > plastid division > peptidoglycan system > GlcNAc:UDP-N-acetylmuramic acid pentapeptide-PP-undecaprenol formation
